A KEGG organism pathway
Organism: Aeromonas sp. 2692-1 (Prokaryotes > Bacteria > other Gammaproteobacteria > Aeromonas)
Projected from a reference pathway through KEGG orthologs, so not all of it need apply to this organism.

Reaction sequence 1:
Step 1: D-Fructose 6-phosphate => D-Glucosamine 6-phosphate. L-Glutamine + D-Fructose 6-phosphate <=> L-Glutamate + D-Glucosamine 6-phosphate (R00768, EC 2.6.1.16). Catalysed by glutamine---fructose-6-phosphate transaminase (isomerizing): glmS (E5E97_04495).
Step 2: D-Glucosamine 6-phosphate <=> alpha-D-Glucosamine 1-phosphate. alpha-D-Glucosamine 1-phosphate <=> D-Glucosamine 6-phosphate (R02060, EC 5.4.2.10). Catalysed by phosphoglucosamine mutase: glmM (E5E97_22495).
Step 3: alpha-D-Glucosamine 1-phosphate => N-Acetyl-alpha-D-glucosamine 1-phosphate. Acetyl-CoA + alpha-D-Glucosamine 1-phosphate <=> CoA + N-Acetyl-alpha-D-glucosamine 1-phosphate (R05332, EC 2.3.1.157). Catalysed by bifunctional UDP-N-acetylglucosamine pyrophosphorylase / glucosamine-1-phosphate N-acetyltransferase: glmU (E5E97_04465).
Step 4: N-Acetyl-alpha-D-glucosamine 1-phosphate => UDP-N-acetyl-alpha-D-glucosamine. UTP + N-Acetyl-alpha-D-glucosamine 1-phosphate <=> Diphosphate + UDP-N-acetyl-alpha-D-glucosamine (R00416, EC 2.7.7.23). Catalysed by bifunctional UDP-N-acetylglucosamine pyrophosphorylase / glucosamine-1-phosphate N-acetyltransferase: glmU.
Step 5: UDP-N-acetyl-alpha-D-glucosamine => UDP-N-acetyl-3-(1-carboxyvinyl)-D-glucosamine. Phosphoenolpyruvate + UDP-N-acetyl-alpha-D-glucosamine <=> UDP-N-acetyl-3-(1-carboxyvinyl)-D-glucosamine + Orthophosphate (R00660, EC 2.5.1.7). Catalysed by UDP-N-acetylglucosamine 1-carboxyvinyltransferase: murA (E5E97_02425).
Step 6: UDP-N-acetyl-3-(1-carboxyvinyl)-D-glucosamine => UDP-N-acetylmuramate. UDP-N-acetylmuramate + NAD+ <=> UDP-N-acetyl-3-(1-carboxyvinyl)-D-glucosamine + NADH + H+ (R03191, EC 1.3.1.98). Catalysed by UDP-N-acetylmuramate dehydrogenase: murB (E5E97_02960). Alternatively: UDP-N-acetylmuramate + NADP+ <=> UDP-N-acetyl-3-(1-carboxyvinyl)-D-glucosamine + NADPH + H+ (R03192, EC 1.3.1.98). Catalysed by UDP-N-acetylmuramate dehydrogenase: murB.

Reaction sequence 2:
Step 1: alpha-D-Glucose => alpha-D-Glucose 6-phosphate. ATP + alpha-D-Glucose <=> ADP + alpha-D-Glucose 6-phosphate (R01786, EC 2.7.1.2). Catalysed by glucokinase: E5E97_11410. Alternatively: Polyphosphate + alpha-D-Glucose <=> Polyphosphate + alpha-D-Glucose 6-phosphate (R02189, EC 2.7.1.63). Catalysed by polyphosphate glucokinase: E5E97_09155.
Step 2: alpha-D-Glucose 6-phosphate <=> D-Glucose 1-phosphate. D-Glucose 1-phosphate <=> alpha-D-Glucose 6-phosphate (R00959, EC 5.4.2.2). Catalysed by phosphoglucomutase: E5E97_12780.
Step 3: D-Glucose 1-phosphate <=> UDP-glucose. UTP + D-Glucose 1-phosphate <=> Diphosphate + UDP-glucose (R00289, EC 2.7.7.9). Catalysed by UTP--glucose-1-phosphate uridylyltransferase: galU (E5E97_13590), galU (E5E97_23500).

Reaction sequence 3:
Step 1: 1,6-Anhydro-N-acetyl-beta-muramate => N-Acetylmuramic acid 6-phosphate. ATP + 1,6-Anhydro-N-acetyl-beta-muramate + H2O <=> ADP + N-Acetylmuramic acid 6-phosphate (R12755, EC 2.7.1.170). Catalysed by anhydro-N-acetylmuramic acid kinase: E5E97_21215.
Step 2: N-Acetylmuramic acid 6-phosphate => N-Acetylmuramate. N-Acetylmuramic acid 6-phosphate + H2O <=> N-Acetylmuramate + Orthophosphate (R11785, EC 3.1.3.105). Catalysed by N-acetyl-D-muramate 6-phosphate phosphatase: E5E97_15795.
Step 3: N-Acetylmuramate => N-Acetylmuramic acid alpha-1-phosphate. N-Acetylmuramate + ATP <=> N-Acetylmuramic acid alpha-1-phosphate + ADP (R11024, EC 2.7.1.221). Catalysed by N-acetylmuramate 1-kinase: E5E97_09300.
Step 4: N-Acetylmuramic acid alpha-1-phosphate => UDP-N-acetylmuramate. N-Acetylmuramic acid alpha-1-phosphate + UTP <=> UDP-N-acetylmuramate + Diphosphate (R11025, EC 2.7.7.99). Catalysed by N-acetyl-alpha-D-muramate 1-phosphate uridylyltransferase: E5E97_09305.

Reaction sequence 4:
Step 1: D-Fructose 6-phosphate <=> D-Mannose 6-phosphate. D-Mannose 6-phosphate <=> D-Fructose 6-phosphate (R00772, EC 5.3.1.8). Catalysed by mannose-6-phosphate isomerase: manA (E5E97_12115).
Step 2: D-Mannose 6-phosphate <=> D-Mannose 1-phosphate (R01818, EC 5.4.2.8). Catalysed by phosphomannomutase: E5E97_19755.
Step 3: D-Mannose 1-phosphate <=> GDP-mannose. GTP + D-Mannose 1-phosphate <=> Diphosphate + GDP-mannose (R00885, EC 2.7.7.13). Catalysed by mannose-1-phosphate guanylyltransferase: E5E97_19760.

Reaction sequence 5:
Step 1: alpha-D-Galactose => alpha-D-Galactose 1-phosphate. ATP + alpha-D-Galactose <=> ADP + alpha-D-Galactose 1-phosphate (R01092, EC 2.7.1.6). Catalysed by galactokinase: galK (E5E97_03295).
Step 2: alpha-D-Galactose 1-phosphate <=> UDP-alpha-D-galactose. UDP-glucose + alpha-D-Galactose 1-phosphate <=> D-Glucose 1-phosphate + UDP-alpha-D-galactose (R00955, EC 2.7.7.12). Catalysed by UDPglucose--hexose-1-phosphate uridylyltransferase: E5E97_03290.

Reaction sequence 6:
Step 1: UDP-glucose => UDP-glucuronate. UDP-glucose + H2O + 2 NAD+ <=> UDP-glucuronate + 2 NADH + 2 H+ (R00286, EC 1.1.1.22). Catalysed by UDPglucose 6-dehydrogenase: E5E97_09540.
Step 2: UDP-glucuronate <=> UDP-D-galacturonate (R01385, EC 5.1.3.6). Catalysed by UDP-glucuronate 4-epimerase: E5E97_09385.

Further reactions:
N-Acetyl-D-glucosamine => N-Acetyl-D-glucosamine 6-phosphate. ATP + N-Acetyl-D-glucosamine <=> ADP + N-Acetyl-D-glucosamine 6-phosphate (R01201, EC 2.7.1.59). Catalysed by N-acetylglucosamine kinase: E5E97_10915.
UDP-glucose <=> UDP-alpha-D-galactose (R00291, EC 5.1.3.2). Catalysed by UDP-glucose 4-epimerase: galE (E5E97_03285), galE (E5E97_10185).
D-Glucosamine 6-phosphate => D-Fructose 6-phosphate. D-Glucosamine 6-phosphate + H2O <=> D-Fructose 6-phosphate + Ammonia (R00765, EC 3.5.99.6). Catalysed by glucosamine-6-phosphate deaminase: nagB (E5E97_12725).
Chitin => N-Acetyl-D-glucosamine. Chitin + H2O <=> N-Acetyl-D-glucosamine + Chitin (R01206, EC 3.2.1.14). Catalysed by chitinase: E5E97_09460.
N-Acetyl-D-glucosamine 6-phosphate => D-Glucosamine 6-phosphate. N-Acetyl-D-glucosamine 6-phosphate + H2O <=> D-Glucosamine 6-phosphate + Acetate (R02059, EC 3.5.1.25). Catalysed by N-acetylglucosamine-6-phosphate deacetylase: nagA (E5E97_12720).
N-Acetyl-D-glucosamine => N-Acetyl-D-glucosamine 6-phosphate. Protein N(pi)-phospho-L-histidine + N-Acetyl-D-glucosamine <=> Protein histidine + N-Acetyl-D-glucosamine 6-phosphate (R05199, EC 2.7.1.193). Catalysed by sugar PTS system EIIA component: E5E97_20800; N-acetylglucosamine PTS system EIICBA or EIICB component: E5E97_12730, E5E97_22695.
N-Acetyl-D-glucosamine => N-Acetyl-alpha-D-glucosamine 1-phosphate. N-Acetyl-D-glucosamine + ATP <=> N-Acetyl-alpha-D-glucosamine 1-phosphate + ADP (R08968, EC 2.7.1.162, 2.7.1.-). Catalysed by N-acetylmuramate 1-kinase: E5E97_09300.
D-Glucosamine => D-Glucosamine 6-phosphate. ATP + D-Glucosamine <=> ADP + D-Glucosamine 6-phosphate (R01961, EC 2.7.1.8). Catalysed by glucosamine kinase: E5E97_21115.
Chitin => Chitobiose. Chitin + H2O <=> Chitobiose + Chitin (R02334, EC 3.2.1.14). Catalysed by chitinase: E5E97_09460.
Chitobiose => N-Acetyl-D-glucosamine. Chitobiose + H2O <=> 2 N-Acetyl-D-glucosamine (R00022, EC 3.2.1.52). Catalysed by hexosaminidase: E5E97_12735.
N-Acetylmuramic acid 6-phosphate <=> N-Acetyl-D-glucosamine 6-phosphate. (R)-Lactate + N-Acetyl-D-glucosamine 6-phosphate <=> N-Acetylmuramic acid 6-phosphate + H2O (R08555, EC 4.2.1.126). Catalysed by N-acetylmuramic acid 6-phosphate etherase: murQ (E5E97_06330).
N-Acetylmuramate => N-Acetylmuramic acid 6-phosphate. N-Acetylmuramate + Protein N(pi)-phospho-L-histidine <=> N-Acetylmuramic acid 6-phosphate + Protein histidine (R08559, EC 2.7.1.192). Catalysed by sugar PTS system EIIA component: E5E97_20800; N-acetylmuramic acid PTS system EIICB component: murP (E5E97_06325).
alpha-D-Glucose 6-phosphate <=> beta-D-Fructose 6-phosphate (R02740, EC 5.3.1.9). Catalysed by glucose-6-phosphate isomerase: E5E97_04960; glucose-6-phosphate isomerase, archaeal: E5E97_15730.
alpha-D-Glucose 6-phosphate <=> D-Fructose 6-phosphate (R13199, EC 5.3.1.9). Catalysed by glucose-6-phosphate isomerase: E5E97_04960; glucose-6-phosphate isomerase, archaeal: E5E97_15730.
D-Glucose 1-phosphate <=> ADP-glucose. ATP + D-Glucose 1-phosphate <=> Diphosphate + ADP-glucose (R00948, EC 2.7.7.27). Catalysed by glucose-1-phosphate adenylyltransferase: glgC (E5E97_01750), glgC (E5E97_17680), glgC (E5E97_19035).
D-Glucose 1-phosphate => dTDP-glucose. dTTP + D-Glucose 1-phosphate <=> Diphosphate + dTDP-glucose (R02328, EC 2.7.7.24). Catalysed by glucose-1-phosphate thymidylyltransferase: rfbA (E5E97_19815).
D-Mannose => D-Mannose 6-phosphate. Protein N(pi)-phospho-L-histidine + D-Mannose <=> Protein histidine + D-Mannose 6-phosphate (R02630, EC 2.7.1.191). Catalysed by mannose PTS system EIIA component: E5E97_15745; mannose PTS system EIIC component: E5E97_15755.
D-Fructose => D-Fructose 6-phosphate. ATP + D-Fructose <=> ADP + D-Fructose 6-phosphate (R00760, EC 2.7.1.4). Catalysed by fructokinase: E5E97_08465, E5E97_20475.
D-Glucose => alpha-D-Glucose 6-phosphate. Protein N(pi)-phospho-L-histidine + D-Glucose <=> Protein histidine + alpha-D-Glucose 6-phosphate (R02738, EC 2.7.1.199). Catalysed by sugar PTS system EIIA component: E5E97_20800; glucose PTS system EIICB or EIICBA component: ptsG (E5E97_10475); maltose/glucose PTS system EIICB component: malX (E5E97_12080).
N-Acetyl-D-galactosamine => N-Acetyl-D-galactosamine 6-phosphate. N-Acetyl-D-galactosamine + Protein N(pi)-phospho-L-histidine <=> N-Acetyl-D-galactosamine 6-phosphate + Protein histidine (R08366, EC 2.7.1.-). Catalysed by N-acetylgalactosamine PTS system EIIA component: E5E97_08605; N-acetylgalactosamine PTS system EIIB component: agaV (E5E97_08620); N-acetylgalactosamine PTS system EIIC component: E5E97_08615; N-acetylgalactosamine PTS system EIID component: E5E97_08610.
N-Acetyl-D-galactosamine 6-phosphate => D-Galactosamine 6-phosphate. N-Acetyl-D-galactosamine 6-phosphate + H2O <=> D-Galactosamine 6-phosphate + Acetate (R05168, EC 3.5.1.-). Catalysed by N-acetylgalactosamine-6-phosphate deacetylase: nagA (E5E97_08600).
D-Galactosamine => D-Galactosamine 6-phosphate. D-Galactosamine + Protein N(pi)-phospho-L-histidine <=> D-Galactosamine 6-phosphate + Protein histidine (R08367, EC 2.7.1.-). Catalysed by N-acetylgalactosamine PTS system EIIA component: E5E97_08605.

Compounds on the reference map, across all species:
UDP-glucose; D-Glucose; UDP-N-acetyl-alpha-D-glucosamine; UDP-alpha-D-galactose; D-Fructose 6-phosphate; D-Fructose; GDP-mannose; D-Glucose 1-phosphate; N-Acetyl-D-glucosamine; D-Mannose; UDP-glucuronate; D-Xylose; UDP-D-xylose; D-Glucuronate; UDP-N-acetyl-D-galactosamine; D-Arabinose; L-Arabinose; alpha-D-Glucose; D-Mannose 6-phosphate; GDP-L-fucose; D-Glucosamine; D-Galacturonate; D-Glucosamine 6-phosphate; N-Acetyl-D-glucosamine 6-phosphate; GDP-glucose; alpha-D-Galactose 1-phosphate; Chitin; ADP-glucose; CDP-glucose; UDP-D-galacturonate; D-Mannose 1-phosphate; N-Acetyl-D-mannosamine; alpha-D-Glucose 6-phosphate; Pectin; Chitosan; dTDP-glucose; UDP-L-arabinose; GDP-D-mannuronate; alpha-D-Galactose; L-Fucose; UDP-N-acetylmuramate; N-Acetyl-D-galactosamine; UDP-N-acetyl-D-mannosamine; UDP-apiose; Chitobiose; D-Galactosamine; GDP-L-galactose; 1,4-beta-D-Xylan; Arabinan; N-Acetylmuramate; L-Fucose 1-phosphate; UDP-alpha-D-galactofuranose; alpha-D-Xylose 1-phosphate; beta-L-Arabinose 1-phosphate; 1-Phospho-alpha-D-galacturonate; N-Acetyl-D-mannosamine 6-phosphate; N-Acetyl-alpha-D-glucosamine 1-phosphate; UDP-N-acetyl-3-(1-carboxyvinyl)-D-glucosamine; D-Glucuronate 1-phosphate; D-Glucosaminide; alpha-D-Glucosamine 1-phosphate; N-Acetyl-D-galactosamine 6-phosphate; D-Galactosamine 6-phosphate; UDP-6-sulfoquinovose; GDP-L-gulose; alpha-D-Arabinopyranose 1-phosphate; N-Acetylmuramic acid 6-phosphate; GDP-D-arabinopyranose; N-Acetyl-alpha-D-galactosamine 1-phosphate; UDP-L-arabinofuranose; 1,6-Anhydro-N-acetyl-beta-muramate; N-Acetylmuramic acid alpha-1-phosphate; alpha-D-Galactosamine 1-phosphate

This pathway is Amino sugar and nucleotide sugar metabolism - Aeromonas sp. 2692-1.
KEGG pathway aej00520
Class: Metabolism > Glycan biosynthesis and metabolism

Modules complete in this genome:
UDP-Glc biosynthesis, Glc => UDP-Glc (M00549)
UDP-Gal biosynthesis, Gal => UDP-Gal (M00554)
UDP-GlcNAc biosynthesis, prokaryotes, Fru-6P => UDP-GlcNAc (M00909)
UDP-MurNAc biosynthesis, Fru-6P => UDP-MurNAc (M00995)
UDP-GlcA/GalA biosynthesis, UDP-Glc => UDP-GlcA => UDP-GalA (M00999)
UDP-MurNAc biosynthesis, anhMurNAc => UDP-MurNAc (M00996)
GDP-Man biosynthesis, Fru-6P => GDP-Man (M01000)

Related pathways:
Glycolysis / Gluconeogenesis; Pentose and glucuronate interconversions; Fructose and mannose metabolism; Galactose metabolism; Ascorbate and aldarate metabolism; Starch and sucrose metabolism; Streptomycin biosynthesis; Polyketide sugar unit biosynthesis; Lipopolysaccharide biosynthesis; Biosynthesis of various nucleotide sugars; Peptidoglycan biosynthesis
